AGORA2 Brachyspira pilosicoli WesB: Pentose phosphate pathway
Organism: Brachyspira pilosicoli WesB
17 reactions and 38 genes.

1. Deoxyribokinase (DRBK), EC 2.7.1.15
   ATP + 2-deoxy-D-ribose => 2-deoxy-D-ribose 5-phosphate(2-) + ADP + H+  (cytosol)
   Genes: WP_014932240.1 or WP_014933768.1 or WP_014932362.1 or WESB_RS10905 or WESB_RS01290 or WESB_RS02025

2. 2-Deoxy-D-ribose-5-phosphate acetaldehyde-lyase (DRPAr), EC 4.1.2.4
   2-deoxy-D-ribose 5-phosphate(2-) <=> Acetaldehyde + Glyceraldehyde 3-phosphate  (cytosol)
   Genes: WESB_RS10900 or WESB_RS10935 or WESB_RS03220

3. 2-dehydro-3-deoxy-D-gluconate-6-phosphate (EDA_R), EC 4.1.2.14
   2-Dehydro-3-deoxy-D-gluconate 6-phosphate <=> Glyceraldehyde 3-phosphate + Pyruvate  (cytosol)
   Genes: 1161918.5.1285_1.peg

4. Transaldolase (TALA), EC 2.2.1.2
   Glyceraldehyde 3-phosphate + Sedoheptulose 7-phosphate <=> D-Erythrose 4-phosphate + D-Fructose 6-phosphate  (cytosol)
   Genes: 1161918.5.2042_41.peg

5. Sedoheptulose 1,7-bisphosphate D-glyceraldehyde-3-phosphate-lyase (FBA3), EC 4.1.2.13
   Sedoheptulose 1,7-bisphosphate <=> Dihydroxyacetone phosphate + D-Erythrose 4-phosphate  (cytosol)
   Genes: WESB_RS11570 or WESB_RS02195 or WESB_RS12130

6. Transketolase (TKT2), EC 2.2.1.1
   D-Erythrose 4-phosphate + D-xylulose 5-phosphate(2-) <=> D-Fructose 6-phosphate + Glyceraldehyde 3-phosphate  (cytosol)
   Genes: 1161918.5.1949_43.peg or 1161918.5.1950_44.peg

7. D-xylulose-5-phosphate:thiamin diphosphate glycolaldehydetransferase (TDPGAT)
   H+ + Thiamine diphosphate + D-xylulose 5-phosphate(2-) <=> alpha,beta-Dihydroxyethyl-ThDP + Glyceraldehyde 3-phosphate  (cytosol)
   Genes: WP_014933226.1

8. Transketolase (TKT1), EC 2.2.1.1
   alpha-D-Ribose 5-phosphate + D-xylulose 5-phosphate(2-) <=> Glyceraldehyde 3-phosphate + Sedoheptulose 7-phosphate  (cytosol)
   Genes: 1161918.5.1949_43.peg or 1161918.5.1950_44.peg

9. ATPSedoheptulose 7-phosphate 1-phosphotransferase (PFK_3), EC 2.7.1.11
   ATP + Sedoheptulose 7-phosphate => ADP + H+ + Sedoheptulose 1,7-bisphosphate  (cytosol)
   Genes: WESB_RS11075 or WP_013243849.1

10. 2-Deoxy-D-Ribose 1-Phosphate 1, 5-Phosphomutase Ec:5.4.2.7 (r0570)
   2-Deoxy-D-ribose 1-phosphate <=> 2-deoxy-D-ribose 5-phosphate(2-)  (cytosol)
   Genes: WESB_RS02695 or WP_014932462.1

11. Phosphopentomutase (PPM), EC 5.4.2.-, 5.4.2.2, 5.4.2.7
   alpha-D-Ribose 1-phosphate <=> alpha-D-Ribose 5-phosphate  (cytosol)
   Genes: (WP_014932462.1 or WESB_RS02695) or WESB_RS08555

12. Phosphoribosylpyrophosphate Synthetase (PRPPS), EC 2.7.6.1
   ATP + alpha-D-Ribose 5-phosphate <=> AMP + H+ + 5-Phospho-alpha-D-ribose 1-diphosphate  (cytosol)
   Genes: WP_014932685.1 or WESB_RS04075

13. Ribose-5-Phosphate Isomerase (RPI), EC 5.3.1.6
   alpha-D-Ribose 5-phosphate <=> D-ribulose 5-phosphate(2-)  (cytosol)
   Genes: 1161918.5.480_40.peg

14. Ribulose 5-Phosphate 3-Epimerase (RPE), EC 5.1.3.1
   D-ribulose 5-phosphate(2-) <=> D-xylulose 5-phosphate(2-)  (cytosol)
   Genes: (WESB_RS05850 or WP_014932861.1 or WESB_RS05180 or WP_014932975.1) or (WP_014932130.1 or WESB_RS00660 or WP_014932131.1 or WESB_RS00665)

15. Ribokinase (RBK), EC 2.7.1.15
   ATP + D-ribose => ADP + H+ + alpha-D-Ribose 5-phosphate  (cytosol)
   Genes: WESB_RS01290 or WESB_RS10905 or WESB_RS02025 or WP_014933768.1 or WP_014932240.1 or WP_014932362.1

16. D-Ribulokinase (RBK_D), EC 2.7.1.47
   ATP + D-ribulose => ADP + H+ + D-ribulose 5-phosphate(2-)  (cytosol)
   Genes: WESB_RS04930 or WP_014932820.1

17. Xylulokinase (XYLK), EC 2.7.1.17
   ATP + D-xylulose => ADP + H+ + D-xylulose 5-phosphate(2-)  (cytosol)
   Genes: WP_014933152.1 or WESB_RS10895 or WESB_RS06960